# Vancomycin resistance - Corynebacterium canis
KEGG pathway ccaw01502
Organism: Corynebacterium canis (Prokaryotes > Bacteria > Actinomycetota > Corynebacterium)
Genes are placed on KEGG's reference pathway by orthology. The organism may not use every step.
Class: Human Diseases > Drug resistance: antimicrobial

[Genes]
* ddl (CCANI_06240): D-alanine--D-alanine ligase [K01921; EC 6.3.2.4]
* alr (CCANI_02215): Alanine racemase [K01775; EC 5.1.1.1]
* murF (CCANI_09675): UDP-N-acetylmuramoyl-tripeptide--D-alanyl-D-alanine ligase [K01929; EC 6.3.2.10]
* mraY (CCANI_09670): Phospho-N-acetylmuramoyl-pentapeptide-transferase [K01000; EC 2.7.8.13]
* murG2 (CCANI_09655): UDP-N-acetylglucosamine--N-acetylmuramyl-(pentapeptide) pyrophosphoryl-undecaprenol N-acetylglucosamine transferase [K02563; EC 2.4.1.227]
